Organism: Secale cereale
Source: MapMan bin assignment (PLAZA 5.0)

Genes assigned to this bin (5):
GWHGASIY002331, GWHGASIY002333, GWHGASIY006419, GWHGASIY022347, GWHGASIY043020

MapMan bin: Cell wall organisation > cutin and suberin > cutin polyester biosynthesis > lysophospholipase (BDG)
Identifier: 21.9.5.1
Parent bin: Cell wall organisation > cutin and suberin > cutin polyester biosynthesis
